D-alanine biosynthesis in Allomicrovenator marinus

Class: Amino-acid biosynthesis. Proteins placed by automatic annotation (unreviewed entries).

Sub-pathway: D-alanine from L-alanine
Step 1 of 1: alanine racemase (EC 5.1.1.1). Genes: alr (FRD01_10000, A0A5B8XRJ4)
  L-alanine = D-alanine [RHEA:20249]
